A KEGG organism pathway
Organism: Rathayibacter sp. VKM Ac-2759 (Prokaryotes > Bacteria > Actinomycetota > Rathayibacter)
Derived from the reference map by orthology, which does not show that the pathway is active here.
Only part of this genome's gene assignments is listed here.

Genes:
  cydB (GSU68_09025): cytochrome bd ubiquinol oxidase subunit II [K00426; EC 7.1.1.7]
  cydB (GSU68_10715): cytochrome bd ubiquinol oxidase subunit II [K00426; EC 7.1.1.7]
  phoA (GSU68_17330): alkaline phosphatase [K01077; EC 3.1.3.1]
  phoA (GSU68_18860): alkaline phosphatase [K01077; EC 3.1.3.1]
  glsA (GSU68_16310): glutaminase [K01425; EC 3.5.1.2]
  kdpB (GSU68_00200): potassium-transporting ATPase ATP-binding subunit [K01547; EC 7.2.2.6]
  kdpC (GSU68_00205): potassium-transporting ATPase KdpC subunit [K01548]
  pstS (GSU68_13075): phosphate transport system substrate-binding protein [K02040]
  dnaA (GSU68_00005): chromosomal replication initiator protein [K02313]
  uraH (GSU68_10190): 5-hydroxyisourate hydrolase [K07127; EC 3.5.2.17]
  GSU68_14075: D-alanyl-D-alanine carboxypeptidase family protein [K07260; EC 3.4.17.14]

Name of this pathway: Two-component system - Rathayibacter sp. VKM Ac-2759
KEGG pathway rath02020
Class: Environmental Information Processing > Signal transduction
